# Autophagy - animal - Bos mutus (wild yak)
KEGG pathway bom04140
Organism: Bos mutus (wild yak) (Eukaryotes > Animals > Mammals > Artiodactyla)
Projected from a reference pathway through KEGG orthologs, so not all of it need apply to this organism.
Class: Cellular Processes > Transport and catabolism

Autophagy (or macroautophagy) is a cellular catabolic pathway involving in protein degradation, organelle turnover, and non-selective breakdown of cytoplasmic components, which is evolutionarily conserved among eukaryotes and exquisitely regulated. This progress initiates with production of the autophagosome, a double-membrane intracellular structure of reticular origin that engulfs cytoplasmic contents and ultimately fuses with lysosomes for cargo degradation. Autophagy is regulated in response to extra- or intracellular stress and signals such as starvation, growth factor deprivation and ER stress. Constitutive level of autophagy plays an important role in cellular homeostasis and maintains quality control of essential cellular components.

Interactions and regulation (reference wiring, genes placed by orthology):
* The complex of IGF1R + INS activates IRS1/IRS4.
* The complex of IGF1R + INS indirectly activates HRAS group (HRAS, KRAS, NRAS, MRAS, RRAS, RRAS2, 102278591 [HRAS]).
* IRS1/IRS4 activates PIK3CA group (PIK3CA, PIK3CD, PIK3CB, PIK3R1, PIK3R3, PIK3R2).
* PIK3CA group activates Phosphatidylinositol-3,4,5-trisphosphate by phosphorylation.
* Phosphatidylinositol-3,4,5-trisphosphate activates PDPK1.
* PDPK1 activates AKT2/AKT3/AKT1 by phosphorylation.
* AKT2/AKT3/AKT1 inhibits the complex of TSC2 + TSC1 by phosphorylation.
* The complex of TSC2 + TSC1 inhibits RHEB/102267219 [RHEB].
* RHEB/102267219 [RHEB] activates the complex of RPTOR + DEPTOR + MTOR + AKT1S1 + MLST8.
* The complex of RPTOR + DEPTOR + MTOR + AKT1S1 + MLST8 activates IGBP1 and RPS6KB1/RPS6KB2.
* The complex of RPTOR + DEPTOR + MTOR + AKT1S1 + MLST8 inhibits ULK1/ULK2 and ATG13 by phosphorylation.
* RPS6KB1/RPS6KB2 indirectly inhibits IRS1/IRS4.
* IGBP1 activates PPP2CA/PPP2CB/102279886 [PPP2C].
* PPP2CA/PPP2CB/102279886 [PPP2C] inhibits ULK1/ULK2 by dephosphorylation.
* ULK1/ULK2 activates ATG2A/ATG2B, RB1CC1, ATG13, BECN1/BECN2, AMBRA1 and SMCR8 by phosphorylation.
* ULK1/ULK2 activates ATG14.
* ULK1/ULK2 binds ATG101.
* ATG13 activates ATG9B/ATG9A, ATG14 and VMP1.
* ATG13 binds RB1CC1 and ATG101.
* RB1CC1 activates ATG16L1/ATG16L2.
* VMP1 activates BECN1/BECN2.
* BECN1/BECN2 activates NRBF2 and PIK3C3.
* NRBF2 activates PIK3C3.
* PIK3C3 activates 1-Phosphatidyl-D-myo-inositol by phosphorylation.
* ATG14 activates NRBF2.
* ATG14 binds BECN1/BECN2.
* ATG2A/ATG2B binds WIPI2 group (WIPI2, WIPI1, WDR45B, WDR45).
* WIPI2 group activates ATG16L1/ATG16L2.
* AMBRA1 activates BECN1/BECN2 by phosphorylation.
* AMBRA1 activates TRAF6.
* TRAF6 activates ULK1/ULK2 by ubiquitination.
* HRAS group indirectly activates PDPK1.
* HRAS group activates RAF1.
* RAF1 activates MAP2K1/MAP2K2 by phosphorylation.
* MAP2K1/MAP2K2 activates MAPK3/MAPK1 by phosphorylation.
* MAPK3/MAPK1 activates the complex of TSC2 + TSC1 by phosphorylation.
* PTEN inhibits Phosphatidylinositol-3,4,5-trisphosphate by dephosphorylation.
* DEPTOR inhibits MTOR.
* The complex of TBK1 + TANK activates SMCR8 by phosphorylation.
* The complex of C9orf72 + WDR41 + SMCR8 activates RAB8A/RAB39B.
* RAB8A/RAB39B binds GDP.
* RAB8A/RAB39B binds GTP.
* RAB8A/RAB39B activates SQSTM1.
* RAB1A activates C9orf72.
* C9orf72 binds ULK1/ULK2, ATG13 and RB1CC1.
* HIF1A indirectly activates DDIT4.
* DDIT4 activates the complex of TSC2 + TSC1.
* PRKCD activates MAPK8/MAPK9/MAPK10.
* MAPK8/MAPK9/MAPK10 inhibits the complex of BCL2 + BCL2L1/102271380 [BCL2L1] by phosphorylation.
* The complex of BCL2 + BCL2L1/102271380 [BCL2L1] inhibits BECN1/BECN2.
* The complex of RRAGB/RRAGA + RRAGD/RRAGC activates the complex of RPTOR + DEPTOR + MTOR + AKT1S1 + MLST8.
* MLST8 binds MTOR.
* CAMKK2 activates PRKAA2/PRKAA1 by phosphorylation.
* PRKAA2/PRKAA1 activates the complex of TSC2 + TSC1 by phosphorylation.
* PRKAA2/PRKAA1 inhibits RPTOR by phosphorylation.
* RPTOR binds MTOR.
* MAP3K7 activates PRKAA2/PRKAA1 by phosphorylation.
* PRKACA/PRKACB inhibits PRKAA2/PRKAA1, ULK1/ULK2, ATG13 and GABARAP group (GABARAP, GABARAPL1, GABARAPL2, MAP1LC3A, MAP1LC3C, 102272461 [MAP1LC]) by phosphorylation.
* PRKACA/PRKACB activates AKT1S1 by phosphorylation.
* AKT1S1 inhibits MTOR and RPTOR.
* ITPR1 inhibits BECN1/BECN2.
* TP53INP2 activates VMP1 and GABARAP group.
* STX17 activates ATG14.
* SUPT20H activates ATG9B/ATG9A.
* SH3GLB1 activates UVRAG and ATG9B/ATG9A.
* UVRAG indirectly inhibits ATG14.
* UVRAG activates RUBCN and BECN1/BECN2.
* RUBCN indirectly inhibits PIK3C3.
* PRAP1 indirectly activates STK11.
* STK11 activates PRKAA2/PRKAA1 by phosphorylation.
* ERN1 indirectly activates MAPK8/MAPK9/MAPK10.
* EIF2AK4 phosphorylates EIF2S1.
* DAPK3/DAPK2/DAPK1 activates BECN1/BECN2 by phosphorylation.
* BAD inhibits the complex of BCL2 + BCL2L1/102271380 [BCL2L1].
* HMGB1 activates BECN1/BECN2.
* PIK3R4 activates PIK3C3.
* MTMR4/MTMR3 inhibits 1-Phosphatidyl-1D-myo-inositol 3-phosphate by dephosphorylation.
* 1-Phosphatidyl-1D-myo-inositol 3-phosphate activates WIPI2 group and ZFYVE1.
* MTMR14 inhibits 1-Phosphatidyl-1D-myo-inositol 3-phosphate by dephosphorylation.
* ATG7 activates ATG12 and GABARAP group.
* ATG12 binds ATG5.
* ATG10 activates ATG12.
* ATG16L1/ATG16L2 binds the complex of ATG5 + ATG12.
* RAB33B activates ATG16L1/ATG16L2.
* The complex of ATG12 + ATG5 + ATG16L1/ATG16L2 activates ATG3.
* The complex of ATG12 + ATG5 + ATG16L1/ATG16L2 indirectly activates GABARAP group.
* ATG3 activates GABARAP group.
* PRKCQ indirectly activates GABARAP group.
* ATG4D group (ATG4D, ATG4A, ATG4B, ATG4C) activates GABARAP group.
* CFLAR inhibits ATG3.
* Phosphatidylethanolamine binds GABARAP group.
* GABARAP group binds SQSTM1 group (SQSTM1, NBR1, OPTN, CALCOCO2, TAX1BP1, WDFY3).
* SQSTM1 group binds UBA52 group (UBA52, RPS27A, UBB, UBC, 102283817 [RP-L40e]).
* STX17 binds SNAP29.
* SNAP29 binds VAMP8.
* YKT6 binds SNAP29.
* SNAP29 binds STX7.
* GABARAP group binds EPG5, PLEKHM1, VPS11 group (VPS11, VPS16, VPS18, VPS33A, VPS39, VPS41), BIRC6 and GORASP2/GORASP1.
* EPG5 binds RAB7A/RAB7B.
* GORASP2/GORASP1 binds LAMP2/LAMP1.
* VPS11 group binds RAB7A/RAB7B.
* PLEKHM1 binds RAB7A/RAB7B.

Genes:
* INS (102274400): insulin [K04526]
* IGF1R (102278105): insulin-like growth factor 1 receptor [K05087; EC 2.7.10.1]
* IRS1 (102284664): insulin receptor substrate 1 [K16172]
* IRS4 (102273597): insulin receptor substrate 4 [K17446]
* PIK3CA (102274553): phosphatidylinositol 4,5-bisphosphate 3-kinase catalytic subunit alpha isoform [K00922; EC 2.7.1.153]
* PIK3CD (102274461): phosphatidylinositol 4,5-bisphosphate 3-kinase catalytic subunit delta isoform isoform X1 [K00922; EC 2.7.1.153]
* PIK3CB (102277548): phosphatidylinositol 4,5-bisphosphate 3-kinase catalytic subunit beta isoform [K00922; EC 2.7.1.153]
* PIK3R1 (102266922): phosphatidylinositol 3-kinase regulatory subunit alpha isoform X1 [K02649]
* PIK3R3 (102280296): phosphatidylinositol 3-kinase regulatory subunit gamma isoform X1 [K02649]
* PIK3R2 (102286868): phosphatidylinositol 3-kinase regulatory subunit beta [K02649]
* PDPK1 (102264327): 3-phosphoinositide-dependent protein kinase 1 [K06276; EC 2.7.11.1]
* AKT2 (102275199): AKT serine/threonine kinase 2 [K04456; EC 2.7.11.1]
* AKT3 (102265427): RAC-gamma serine/threonine-protein kinase isoform X1 [K04456; EC 2.7.11.1]
* AKT1 (102283212): RAC-alpha serine/threonine-protein kinase [K04456; EC 2.7.11.1]
* PTEN (102268478): phosphatidylinositol 3,4,5-trisphosphate 3-phosphatase and dual-specificity protein phosphatase PTEN [K01110; EC 3.1.3.16, 3.1.3.48, 3.1.3.67]
* 102278591: GTPase HRas [K02833]
* HRAS (102277011): GTPase HRas isoform X1 [K02833]
* KRAS (102286500): GTPase KRas isoform X1 [K07827]
* NRAS (102269203): GTPase NRas [K07828]
* MRAS (102276240): ras-related protein M-Ras [K07831]
* RRAS (102279307): ras-related protein R-Ras [K07829]
* RRAS2 (102283530): ras-related protein R-Ras2 isoform X1 [K07830]
* RAF1 (102288216): RAF proto-oncogene serine/threonine-protein kinase isoform X1 [K04366; EC 2.7.11.1]
* MAP2K1 (102280670): dual specificity mitogen-activated protein kinase kinase 1 isoform X1 [K04368; EC 2.7.12.2]
* MAP2K2 (102271710): dual specificity mitogen-activated protein kinase kinase 2 isoform X2 [K04369; EC 2.7.12.2]
* MAPK3 (102272368): mitogen-activated protein kinase 3 [K04371; EC 2.7.11.24]
* MAPK1 (102284931): mitogen-activated protein kinase 1 [K04371; EC 2.7.11.24]
* HIF1A (102288255): hypoxia inducible factor 1 alpha subunit [K08268]
* DDIT4 (102285482): DNA damage-inducible transcript 4 protein [K08270]
* TSC2 (102267343): tuberin isoform X1 [K07207]
* TSC1 (102280709): hamartin isoform X1 [K07206]
* RHEB (102277658): GTP-binding protein Rheb isoform X1 [K07208]
* 102267219: Ras homolog enriched in brain [K07208]
* RPTOR (102285390): regulatory-associated protein of mTOR isoform X2 [K07204]
* DEPTOR (102282235): DEP domain containing MTOR interacting protein [K20402]
* MTOR (102281727): serine/threonine-protein kinase mTOR [K07203; EC 2.7.11.1]
* AKT1S1 (102264796): proline-rich AKT1 substrate 1 isoform X1 [K16184]
* MLST8 (102266601): target of rapamycin complex subunit LST8 isoform X1 [K08266]
* RPS6KB1 (102285710): ribosomal protein S6 kinase beta-1 isoform X1 [K04688; EC 2.7.11.1]
* RPS6KB2 (102271079): ribosomal protein S6 kinase beta-2 isoform X1 [K04688; EC 2.7.11.1]
* IGBP1 (102276559): immunoglobulin binding protein 1 [K17606]
* PPP2CA (102266065): serine/threonine-protein phosphatase 2A catalytic subunit alpha isoform [K04382; EC 3.1.3.16]
* 102279886: serine/threonine-protein phosphatase 2A catalytic subunit beta isoform-like [K04382; EC 3.1.3.16]
* PPP2CB (102282540): serine/threonine-protein phosphatase 2A catalytic subunit beta isoform [K04382; EC 3.1.3.16]
* ULK1 (102277562): serine/threonine-protein kinase ULK1 isoform X1 [K21357; EC 2.7.11.1]
* ULK2 (102268847): serine/threonine-protein kinase ULK2 isoform X1 [K08269; EC 2.7.11.1]
* ATG13 (102270193): autophagy related 13 [K08331]
* ATG101 (102264526): autophagy related 101 [K19730]
* RB1CC1 (102281518): RB1 inducible coiled-coil 1 [K17589]
* ATG2A (102272084): autophagy related 2A [K17906]
* ATG2B (102279865): autophagy related 2B [K17906]
* WIPI2 (102285764): WD repeat domain, phosphoinositide interacting 2 [K17908]
* WIPI1 (102277604): WD repeat domain, phosphoinositide interacting 1 [K17908]
* WDR45B (102276320): WD repeat domain 45B [K22991]
* WDR45 (102264908): WD repeat domain 45 [K22991]
* ATG9B (102267828): autophagy related 9B [K17907]
* ATG9A (102279239): autophagy related 9A [K17907]
* SUPT20H (102278196): SPT20 homolog, SAGA complex component [K21245]
* SMCR8 (102274044): Smith-Magenis syndrome chromosome region, candidate 8 [K23611]
* WDR41 (102267197): WD repeat domain 41 [K23610]
* C9orf72 (102277717): chromosome unknown open reading frame, human C9orf72 [K23609]
* RAB8A (102287920): RAB8A, member RAS oncogene family [K07901]
* RAB39B (102280315): RAB39B, member RAS oncogene family [K07925]
* SQSTM1 (102279447): sequestosome 1 [K14381]
* TBK1 (102279479): serine/threonine-protein kinase TBK1 [K05410; EC 2.7.11.10]
* TANK (102287432): TRAF family member-associated NF-kappa-B activator isoform X2 [K12650]
* RAB1A (102267685): RAB1A, member RAS oncogene family [K07874]
* RRAGB (102281123): ras-related GTP-binding protein B isoform X1 [K16185]
* RRAGA (102277794): ras-related GTP-binding protein A [K16185]
* RRAGD (102267833): ras-related GTP-binding protein D [K16186]
* RRAGC (102273795): ras-related GTP-binding protein C [K16186]
* STK11 (102278863): serine/threonine-protein kinase STK11 isoform X4 [K07298; EC 2.7.11.1]
* PRKAA2 (102270414): 5'-AMP-activated protein kinase catalytic subunit alpha-2 [K07198; EC 2.7.11.31]
* PRKAA1 (102265959): 5'-AMP-activated protein kinase catalytic subunit alpha-1 isoform X1 [K07198; EC 2.7.11.31]
* PRKACA (102281757): LOW QUALITY PROTEIN: cAMP-dependent protein kinase catalytic subunit alpha [K04345; EC 2.7.11.11]
* PRKACB (102269124): cAMP-dependent protein kinase catalytic subunit beta isoform X1 [K04345; EC 2.7.11.11]
* PRKCD (102273901): protein kinase C delta type isoform X1 [K06068; EC 2.7.11.13]
* MAPK8 (102277976): mitogen-activated protein kinase 8 isoform X1 [K04440; EC 2.7.11.24]
* MAPK9 (102266960): mitogen-activated protein kinase 9 isoform X1 [K04440; EC 2.7.11.24]
* MAPK10 (102272421): mitogen-activated protein kinase 10 [K04440; EC 2.7.11.24]
* BCL2 (102268592): apoptosis regulator Bcl-2 isoform X1 [K02161]
* BCL2L1 (102277355): bcl-2-like protein 1 [K04570]
* 102271380: bcl-2-like protein 1 [K04570]
* BAD (102275975): bcl2-associated agonist of cell death [K02158]
* BECN1 (102274484): beclin 1 [K08334]
* BECN2 (102266952): beclin 2 [K08334]
* NRBF2 (102272578): nuclear receptor binding factor 2 [K21246]
* PIK3R4 (102271813): phosphoinositide-3-kinase regulatory subunit 4 [K08333; EC 2.7.11.1]
* PIK3C3 (102282920): phosphatidylinositol 3-kinase catalytic subunit type 3 [K00914; EC 2.7.1.137]
* ATG14 (102268738): autophagy related 14 [K17889]
* AMBRA1 (102269275): autophagy and beclin 1 regulator 1 [K17985]
* TRAF6 (102285891): TNF receptor-associated factor 6 [K03175; EC 2.3.2.27]
* TP53INP2 (102265158): tumor protein p53 inducible nuclear protein 2 [K21247]
* VMP1 (102283758): vacuole membrane protein 1 [K21248]
* STX17 (102281149): syntaxin 17 [K08491]
* UVRAG (102285359): UV radiation resistance associated [K21249]
* SH3GLB1 (102269872): SH3 domain containing GRB2 like endophilin B1 [K11248]
* RUBCN (102285151): RUN and cysteine rich domain containing beclin 1 interacting protein [K19330]
* CAMKK2 (102275357): calcium/calmodulin dependent protein kinase kinase 2 [K07359; EC 2.7.11.17]
* MAP3K7 (102264816): mitogen-activated protein kinase kinase kinase 7 isoform X1 [K04427; EC 2.7.11.25]
* ERN1 (102275172): serine/threonine-protein kinase/endoribonuclease IRE1 isoform X1 [K08852; EC 2.7.11.1, 3.1.26.-]
* ITPR1 (102269088): inositol 1,4,5-trisphosphate-gated calcium channel ITPR1 isoform X1 [K04958]
* DAPK3 (102270869): death associated protein kinase 3 [K08803; EC 2.7.11.1]
* DAPK2 (102285056): death associated protein kinase 2 [K08803; EC 2.7.11.1]
* DAPK1 (102268782): death associated protein kinase 1 [K08803; EC 2.7.11.1]
* HMGB1 (102267614): high mobility group box 1 [K10802]
* PRAP1 (102278973): proline rich acidic protein 1 [K21250]
* EIF2AK4 (102273847): eukaryotic translation initiation factor 2 alpha kinase 4 [K16196; EC 2.7.11.1]
* EIF2S1 (102270765): eukaryotic translation initiation factor 2 subunit 1 [K03237]
* MTMR4 (102268447): myotubularin related protein 4 [K18082; EC 3.1.3.48, 3.1.3.64, 3.1.3.95]
* MTMR3 (102275751): myotubularin related protein 3 [K18082; EC 3.1.3.48, 3.1.3.64, 3.1.3.95]
* MTMR14 (102269780): myotubularin related protein 14 [K18086; EC 3.1.3.64, 3.1.3.95]
* ZFYVE1 (102283583): zinc finger FYVE-type containing 1 [K17603]
* ATG12 (102270410): ubiquitin-like protein ATG12 [K08336]
* ATG5 (102283036): autophagy protein 5 isoform X1 [K08339]
* ATG16L1 (102265888): autophagy related 16 like 1 [K17890]
* ATG16L2 (102285242): autophagy related 16 like 2 [K20868]
* ATG7 (102273520): autophagy related 7 [K08337]
* ATG10 (102281452): autophagy related 10 [K17888]
* ATG3 (102280605): autophagy related 3 [K08343]
* CFLAR (102283650): CASP8 and FADD-like apoptosis regulator isoform X1 [K04724]
* RAB33B (102277201): RAB33B, member RAS oncogene family [K07920]
* PRKCQ (102273710): protein kinase C theta type [K18052; EC 2.7.11.13]
* GABARAP (102273006): GABA type A receptor-associated protein [K08341]
* GABARAPL1 (102276167): gamma-aminobutyric acid receptor-associated protein-like 1 [K08341]
* GABARAPL2 (102265036): GABA type A receptor associated protein like 2 [K08341]
* 102272461: microtubule-associated proteins 1A/1B light chain 3B [K10435]
* MAP1LC3A (102266010): microtubule associated protein 1 light chain 3 alpha [K10435]
* MAP1LC3C (102288385): microtubule associated protein 1 light chain 3 gamma [K10435]
* ATG4D (102279715): autophagy related 4D cysteine peptidase [K08342; EC 3.4.22.-]
* ATG4A (102272359): autophagy related 4A cysteine peptidase [K08342; EC 3.4.22.-]
* ATG4B (102275056): autophagy related 4B cysteine peptidase [K08342; EC 3.4.22.-]
* ATG4C (102274486): autophagy related 4C cysteine peptidase [K08342; EC 3.4.22.-]
* NBR1 (102266819): NBR1, autophagy cargo receptor [K17987]
* OPTN (102269587): optineurin [K19946]
* CALCOCO2 (102273008): calcium binding and coiled-coil domain 2 [K21348]
* TAX1BP1 (102276345): Tax1 binding protein 1 [K21347]
* WDFY3 (102286367): WD repeat and FYVE domain containing 3 [K22262]
* UBA52 (102268434): ubiquitin A-52 residue ribosomal protein fusion product 1 [K02927]
* 102283817: ubiquitin-like [K02927]
* RPS27A (102282792): ribosomal protein S27a [K02977]
* UBB (102266974): ubiquitin B [K08770]
* UBC (102286294): ubiquitin C [K08770]
* SNAP29 (102278445): synaptosome associated protein 29 [K08509]
* VAMP8 (102277569): vesicle associated membrane protein 8 [K08512]
* YKT6 (102277213): YKT6 v-SNARE homolog (S. cerevisiae) [K08516]
* STX7 (102274115): syntaxin 7 [K08488]
* EPG5 (102278139): ectopic P-granules autophagy protein 5 homolog [K23883]
* PLEKHM1 (102270186): pleckstrin homology and RUN domain containing M1 [K23282]
* VPS11 (102265894): VPS11, CORVET/HOPS core subunit [K20179]
* VPS16 (102271701): VPS16, CORVET/HOPS core subunit [K20180]
* VPS18 (102277430): VPS18, CORVET/HOPS core subunit [K20181]
* VPS33A (102272032): VPS33A, CORVET/HOPS core subunit [K20182]
* VPS39 (102283421): VPS39, HOPS complex subunit [K20183]
* VPS41 (102280732): VPS41, HOPS complex subunit [K20184]
* BIRC6 (102268689): baculoviral IAP repeat containing 6 [K10586; EC 2.3.2.23]
* GORASP2 (102270525): golgi reassembly stacking protein 2 [K26797]
* GORASP1 (102280705): golgi reassembly stacking protein 1 [K26797]
* RAB7A (102270065): RAB7A, member RAS oncogene family [K07897; EC 3.6.5.2]
* RAB7B (102264639): RAB7B, member RAS oncogene family [K07898]
* LAMP2 (102282151): lysosomal associated membrane protein 2 [K06528]
* LAMP1 (102272677): lysosomal associated membrane protein 1 [K06528]
* CTSD (102275829): cathepsin D [K01379; EC 3.4.23.5]
* CTSL (102269419): procathepsin L [K01365; EC 3.4.22.15]
* CTSV (102285097): cathepsin L2 [K01365; EC 3.4.22.15]
* CTSB (102284921): cathepsin B [K01363; EC 3.4.22.1]

Compounds on the reference map, across all species:
GDP; GTP; Phosphatidylethanolamine; 1-Phosphatidyl-D-myo-inositol; 1-Phosphatidyl-1D-myo-inositol 3-phosphate; Phosphatidylinositol-3,4,5-trisphosphate

Related pathways:
* MAPK signaling pathway; Protein processing in endoplasmic reticulum; Lysosome; mTOR signaling pathway; AMPK signaling pathway; Insulin signaling pathway
